MapMan bin: Phytohormone action > signalling peptides > NCRP (non-cysteine-rich-peptide) category > PNP-peptide activity > PNP peptide receptor (PNP-R)
Species: Amborella trichopoda
Database: MapMan bin assignment (PLAZA 5.0)
Identifier: 11.10.1.12.2
Parent bin: Phytohormone action > signalling peptides > NCRP (non-cysteine-rich-peptide) category > PNP-peptide activity

Genes assigned to this bin (2):
- ATR0099G046
- ATR0124G032
